A KEGG organism pathway
Organism: Eleftheria terrae (Prokaryotes > Bacteria > Betaproteobacteria > Eleftheria)
Derived from the reference map by orthology, which does not show that the pathway is active here.

[Reactions]
- L-Methionine => S-Adenosyl-L-methionine. Orthophosphate + Diphosphate + S-Adenosyl-L-methionine <=> ATP + L-Methionine + H2O (R00177, EC 2.5.1.6). Catalysed by S-adenosylmethionine synthetase: metK (N7L95_19225).
- cis-beta-D-Glucosyl-2-hydroxycinnamate => cis-2-Hydroxycinnamate. cis-beta-D-Glucosyl-2-hydroxycinnamate + H2O <=> cis-2-Hydroxycinnamate + D-Glucose (R04998, EC 3.2.1.21). Catalysed by beta-glucosidase: N7L95_05575, N7L95_11440, N7L95_24495, N7L95_25225; beta-glucosidase: N7L95_01825, N7L95_19895.
- 3-Dehydroshikimate => 3,5-Dehydroshikimate. 3-Dehydroshikimate + NADP+ <=> 3,5-Dehydroshikimate + NADPH + H+ (R12885, EC 1.1.1.25). Catalysed by shikimate dehydrogenase: aroE (N7L95_19860).

[Compounds on the reference map, across all species]
S-Adenosyl-L-methionine; Acetyl-CoA; Oxaloacetate; L-Aspartate; L-Methionine; Phosphoenolpyruvate; L-Tryptophan; L-Phenylalanine; L-Tyrosine; Malonyl-CoA; Anthranilate; Agmatine; p-Coumaroyl-CoA; Chorismate; Prephenate; Caffeoyl-CoA; Geranylgeranyl diphosphate; Feruloyl-CoA; trans-Cinnamate; trans,trans-Farnesyl diphosphate; Indole; Shikimate; Coniferyl alcohol; Squalene; Bergaptol; Xanthotoxol; (S)-2,3-Epoxysqualene; 1-O-Galloyl-beta-D-glucose; 3-(2-Hydroxyphenyl)propanoate; Gallate; Scopolin; Bergapten; Scopoletin; trans-2-Hydroxycinnamate; Xanthotoxin; Isopimpinellin; Dihydrocoumarin; 3-Dehydroshikimate; 5-Hydroxyxanthotoxin; Indoleglycerol phosphate; p-Coumaroylagmatine; Pentagalloylglucose; DIMBOA-glucoside; trans-beta-D-Glucosyl-2-hydroxycinnamate; Nicotianamine; (+)-Pinoresinol; cis-2-Hydroxycinnamate; cis-beta-D-Glucosyl-2-hydroxycinnamate; Coumarin; Zeaxanthin; Dronabinol; Cannabidiol; Gramine; Hordatine A; Hordatine B; Crocetin; Crocin; beta-Amyrin; Echinocystic acid; Ginsenoside Rg1; Quillaic acid; Angelicin; Esculetin; Fraxetin; Marmesin; Psoralen; Scoparone; Umbelliferone; Deoxypodophyllotoxin; Dihydroanhydropodorhizol; Lariciresinol; Matairesinol; Cannabidiolic acid; Podophyllotoxin; 3-Hydroxyindolin-2-one; Indolin-2-one; 2'-Deoxymugineic acid; 3''-Deamino-3''-oxonicotianamine; Mugineic acid; 3-Epihydroxymugineic acid; 3-Epihydroxy-2'-deoxymugineic acid; HBOA; DIBOA; DIBOA-glucoside; Picrocrocin; Safranal; Oleanolic acid; trans-Crocetin (beta-D-glucosyl) (beta-D-gentibiosyl) ester; TRIBOA-glucoside; Isoscopoletin; Osthenol; Demethylsuberosin; Secoisolariciresinol; Feruloylagmatine; (+)-Columbianetin; Crocetin dialdehyde; (3S)-3-Hydroxycyclocitral; Dammarenediol-II; beta-D-Glucosyl crocetin; Bis(beta-D-glucosyl) crocetin; beta-D-Gentiobiosyl crocetin; Cannabigerolate; 3,5,7-Trioxododecanoyl-CoA; 2,4-Dihydroxy-6-pentylbenzoate; (-)-Lariciresinol; (-)-Pinoresinol; (+)-Secoisolariciresinol; Ginsenoside Rb1; Protopanaxadiol; Protopanaxatriol; Ginsenoside Rd; Ginsenoside Rg3; Ginsenoside F2; Ginsenoside F1; beta-Citraurin; Bursehernin; (-)-5'-Demethylyatein; Pluviatolide; 6-Hydroxyferuloyl-CoA; 3-(Aminomethyl)indole; (1H-Indol-3-yl)-N-methylmethanamine; Delta9-Tetrahydrocannabinolate; Sideretin; 2,4-Dihydroxycinnamoyl-CoA; Ginsenoside C-K; (20S)-Ginsenoside Rh2; Ginsenoside Rh1; Bergamottin; Epoxybergamottin; 6',7'-Dihydroxybergamottin; 3,5-Dehydroshikimate; 5,8-Dihydroxypsoralen; 8-Hydroxybergapten; 6,7,8-Trihydroxycoumarin; Quillaic acid 3-O-beta-D-glucuronide; Quillaic acid 3-O-beta-D-galactosyl-1,2-beta-D-glucuronide; Quillaic acid 3-O-beta-D-xylosyl-1,3-(beta-D-galactosyl-1,2)-beta-D-glucuronide; Quillaic acid 3-O-alpha-L-rhamnosyl-1,3-(beta-D-galactosyl-1,2)-beta-D-glucuronide; Quillaic acid 3-O-beta-D-xylosyl-1,3-(beta-D-galactosyl-1,2)-beta-D-glucuronide-28-O-beta-D-fucoside; Quillaic acid 3-O-alpha-L-rhamnosyl-1,3-(beta-D-galactosyl-1,2)-beta-D-glucuronide-28-O-beta-D-fucoside; Quillaic acid 3-O-beta-D-xylosyl-1,3-(beta-D-galactosyl-1,2)-beta-D-glucuronide-28-O-alpha-L-rhamnosyl-1,2-beta-D-fucoside; Quillaic acid 3-O-alpha-L-rhamnosyl-1,3-(beta-D-galactosyl-1,2)-beta-D-glucuronide-28-O-alpha-L-rhamnosyl-1,2-beta-D-fucoside; Quillaic acid 3-O-beta-D-xylosyl-1,3-(beta-D-galactosyl-1,2)-beta-D-glucuronide-28-O-beta-D-xylosyl-1,4-alpha-L-rhamnosyl-1,2-beta-D-fucoside; Quillaic acid 3-O-alpha-L-rhamnosyl-1,3-(beta-D-galactosyl-1,2)-beta-D-glucuronide-28-O-beta-D-xylosyl-1,4-alpha-L-rhamnosyl-1,2-beta-D-fucoside; Quillaic acid 3-O-beta-D-xylosyl-1,3-(beta-D-galactosyl-1,2)-beta-D-glucuronide-28-O-beta-D-xylosyl-1,3-beta-D-xylosyl-1,4-alpha-L-rhamnosyl-1,2-beta-D-fucoside; Quillaic acid 3-O-alpha-L-rhamnosyl-1,3-(beta-D-galactosyl-1,2)-beta-D-glucuronide-28-O-beta-D-xylosyl-1,3-beta-D-xylosyl-1,4-alpha-L-rhamnosyl-1,2-beta-D-fucoside; Quillaic acid 3-O-beta-D-xylosyl-1,3-(beta-D-galactosyl-1,2)-beta-D-glucuronide-28-O-beta-D-apiosyl-1,3-beta-D-xylosyl-1,4-alpha-L-rhamnosyl-1,2-beta-D-fucoside; Quillaic acid 3-O-alpha-L-rhamnosyl-1,3-(beta-D-galactosyl-1,2)-beta-D-glucuronide-28-O-beta-D-apiosyl-1,3-beta-D-xylosyl-1,4-alpha-L-rhamnosyl-1,2-beta-D-fucoside; Quillaic acid 3-O-beta-D-xylosyl-1,3-(beta-D-galactosyl-1,2)-beta-D-glucuronide 28-O-beta-D-apiosyl-1,3-beta-D-xylosyl-1,4-(beta-D-glucosyl-1,3)-alpha-L-rhamnosyl-1,2-(alpha-L-rhamnosyl-1,3)-4-O-acetyl-beta-D-fucoside

Name of this pathway: Biosynthesis of various plant secondary metabolites - Eleftheria terrae
KEGG pathway etb00999
Class: Metabolism > Biosynthesis of other secondary metabolites

[Related pathways]
- Glycolysis / Gluconeogenesis; Citrate cycle (TCA cycle); Cysteine and methionine metabolism; Phenylalanine, tyrosine and tryptophan biosynthesis; Terpenoid backbone biosynthesis
